RNA processing > pre-RNA splicing > spliceosome-associated non-snRNP MOS4-associated complex (MAC) > associated components > component ISY1/MAC8
Arabidopsis thaliana, MapMan bin assignment (MapMan store resource 532)

Identifier: 16.1.3.2.4
Parent bin: RNA processing > pre-RNA splicing > spliceosome-associated non-snRNP MOS4-associated complex (MAC) > associated components

Genes assigned to this bin (1):
- AT3G18790 (pre-mRNA-splicing factor ISY1-like protein)
